Organism: Erigeron canadensis
Source: MapMan bin assignment (PLAZA 5.0)

Genes assigned to this bin (1):
- ECA246G1022

MapMan bin: RNA processing > pre-mRNA splicing > spliceosome-associated non-snRNP MOS4-associated complex (MAC) > associated components > component Prp17
Identifier: 16.2.5.2.11
Parent bin: RNA processing > pre-mRNA splicing > spliceosome-associated non-snRNP MOS4-associated complex (MAC) > associated components
